Organism: Quercus lobata
Source: MapMan bin assignment (PLAZA 5.0)

Genes assigned to this bin (2):
- LOC115987417 (citrate synthase, mitochondrial)
- LOC115988021 (citrate synthase, mitochondrial)

MapMan bin: Cellular respiration > tricarboxylic acid cycle > citrate synthase
Identifier: 2.3.1
Parent bin: Cellular respiration > tricarboxylic acid cycle
